Isopentenyl diphosphate biosynthesis via DXP pathway in Halomonas cerina

Class: Isoprenoid biosynthesis. Proteins placed by automatic annotation (unreviewed entries).

Sub-pathway: isopentenyl diphosphate from 1-deoxy-D-xylulose 5-phosphate
Step 1 of 6: 1-deoxy-D-xylulose-5-phosphate reductoisomerase (EC 1.1.1.267). Genes: dxr (FHR94_002385, A0A839VAM9)
  2-C-methyl-D-erythritol 4-phosphate + NADP(+) = 1-deoxy-D-xylulose 5-phosphate + NADPH + H(+) [RHEA:13717]
Step 2 of 6: 2-C-methyl-D-erythritol 4-phosphate cytidylyltransferase (EC 2.7.7.60). Genes: ispD (FHR94_000805, A0A839V349)
  2-C-methyl-D-erythritol 4-phosphate + CTP + H(+) = 4-CDP-2-C-methyl-D-erythritol + diphosphate [RHEA:13429]
Step 3 of 6: 4-(cytidine 5'-diphospho)-2-C-methyl-D-erythritol kinase (EC 2.7.1.148). Genes: ispE (FHR94_000981, A0A839VAM4)
  4-CDP-2-C-methyl-D-erythritol + ATP = 4-CDP-2-C-methyl-D-erythritol 2-phosphate + ADP + H(+) [RHEA:18437]
Step 4 of 6: 2-C-methyl-D-erythritol 2,4-cyclodiphosphate synthase (EC 4.6.1.12). Genes: ispF (FHR94_000806, A0A839V2L0)
  4-CDP-2-C-methyl-D-erythritol 2-phosphate = 2-C-methyl-D-erythritol 2,4-cyclic diphosphate + CMP [RHEA:23864]
Step 5 of 6: (E)-4-hydroxy-3-methylbut-2-enyl-diphosphate synthase (flavodoxin) (EC 1.17.7.3). Genes: ispG (FHR94_002672, A0A839V6W3)
  (2E)-4-hydroxy-3-methylbut-2-enyl diphosphate + oxidized [flavodoxin] + H2O + 2 H(+) = 2-C-methyl-D-erythritol 2,4-cyclic diphosphate + reduced [flavodoxin] [RHEA:43604]
Step 6 of 6: 4-hydroxy-3-methylbut-2-enyl diphosphate reductase (EC 1.17.7.4). Genes: ispH (FHR94_002937, A0A839V8C3)
  isopentenyl diphosphate + 2 oxidized [2Fe-2S]-[ferredoxin] + H2O = (2E)-4-hydroxy-3-methylbut-2-enyl diphosphate + 2 reduced [2Fe-2S]-[ferredoxin] + 2 H(+) [RHEA:24488]
  dimethylallyl diphosphate + 2 oxidized [2Fe-2S]-[ferredoxin] + H2O = (2E)-4-hydroxy-3-methylbut-2-enyl diphosphate + 2 reduced [2Fe-2S]-[ferredoxin] + 2 H(+) [RHEA:24825]
